A KEGG organism pathway
Organism: Lelliottia jeotgali (Prokaryotes > Bacteria > Enterobacteria > Lelliottia)
The steps and any description are KEGG's general ones. This genome's genes are matched to them by orthology.

Genes:
LJPFL01_3836: Preprotein translocase secY subunit [K03076]
LJPFL01_0191: Preprotein translocase subunit SecE [K03073]
LJPFL01_3712: Preprotein translocase subunit SecG [K03075]
LJPFL01_0954: Protein-export membrane protein SecD [K03072]
LJPFL01_0955: Protein-export membrane protein SecF [K03074]
LJPFL01_0953: Preprotein translocase subunit YajC [K03210]
LJPFL01_4282: membrane protein insertase YidC [K03217]
LJPFL01_0734: Protein export cytoplasm protein SecA ATPase RNA helicase [K03070; EC 7.4.2.8]
LJPFL01_0119: Protein export cytoplasm chaperone protein (SecB) [K03071]
LJPFL01_0733: Secretion monitor precursor [K13301]
LJPFL01_3146: Signal recognition particle, subunit Ffh SRP54 [K03106; EC 3.6.5.4]
LJPFL01_3975: Signal recognition particle receptor protein FtsY [K03110]
LJPFL01_4073: Twin-arginine translocation protein TatA [K03116]
LJPFL01_4072: Twin-arginine translocation protein TatB [K03117]
LJPFL01_4071: Twin-arginine translocation protein TatC [K03118]
LJPFL01_1213: Twin-arginine translocation protein TatE [K03425]
LJPFL01_3109: Signal peptidase I [K03100; EC 3.4.21.89]
LJPFL01_0663: Lipoprotein signal peptidase [K03101; EC 3.4.23.36]

This pathway is Protein export - Lelliottia jeotgali.
KEGG pathway lef03060
Class: Genetic Information Processing > Folding, sorting and degradation

The protein export is the active transport of proteins from the cytoplasm to the exterior of the cell, or to the periplasmic compartment in Gram-negative bacteria. The sec dependent pathway is the general protein export system that transports newly synthesized proteins into or across the cell membrane. The translocation channel is formed from a conserved trimeric membrane protein complex, called the Sec61/SecY complex. The twin-arginine translocation (Tat) pathway is another protein transport system that transports folded proteins in bacteria, archaea, and chloroplasts. Many Tat systems comprise three functionally different membrane proteins, TatA, TatB, and TatC, but TatA and TatE seem to have overlapping functions, with TatA having by far the more important role.
